Organism: Mus musculus (translated from human by orthology)

Regulation collected from pathway and interaction resources:
[this gene product] acts on [this gene product] [CellChatDB; PMID 32694982, 35253643]
Binding partners, no direction known: Abl1 [DOMINO, SPIKE; PMID 17474147]; Crk [DOMINO, SPIKE; PMID 17474147]

Target: Pcdha8
Identifier: Q91Y12